One subsystem of 2800387.3 (emmamglass/ProbioticsAndWomensHealth), a genome-scale metabolic model of Prevotella illustrans: 3 reactions and 15 genes.
The model file names no subsystems; reactions are grouped by the subsystem or pathway that their identifiers have in BiGG, VMH, KEGG or MetaCyc, so a group may be only a fragment of its pathway.
The model names genes by KEGG entries, such as peo:AS203_10110. These are probably homologs, not this organism's own genes.

1. (R)-Prunasin beta-D-glucohydrolase, EC 3.2.1.118
   H2O + (R)-Prunasin <-> Mandelonitrile + ALPHA-D-GLUCOSE  (cytosol)
   Genes: peo:AS203_10110 or poc:NCTC13071_02130 or bfs:BF9343_2818 or pru:PRU_1956 or bfs:BF9343_0822 or bhl:Bache_0238 or bxy:BXY_21760 or bcac:CGC64_17370 or poc:NCTC13071_02129 or bis:DXK01_002960 or salh:HMF8227_00894 or boa:Bovatus_02460 or bcel:BcellWH2_02999 or pru:PRU_1167 or mfol:DXT68_14260

2. amygdalin beta-glucosidase, EC 3.2.1.117
   (R)-Prunasin + ALPHA-D-GLUCOSE <-> (R)-Amygdalin + H2O  (cytosol)
   Genes: peo:AS203_10110 or poc:NCTC13071_02130 or bfs:BF9343_2818 or pru:PRU_1956 or bfs:BF9343_0822 or bhl:Bache_0238 or bxy:BXY_21760 or bcac:CGC64_17370 or poc:NCTC13071_02129 or bis:DXK01_002960 or salh:HMF8227_00894 or boa:Bovatus_02460 or bcel:BcellWH2_02999 or pru:PRU_1167 or mfol:DXT68_14260

3. rxn40387_c
   UDP-glucose + (R)-Prunasin <-> UDP + (R)-Amygdalin  (cytosol)

Subsystem: Cyanoamino acid metabolism